NAD/NADP-NADH/NADPH cytosolic interconversion (yeast) in Fistulifera solaris
Subsystem of phaeogem Fistulifera solaris, a genome-scale metabolic model of Fistulifera solaris. It holds 4 reactions and 21 genes.

1. glucose-6-phosphate 1-dehydrogenase (GLU6PDEHYDROG-RXN)
   D-glucopyranose 6-phosphate + NADP+ → 6-phospho D-glucono-1,5-lactone + NADPH + H+  (cytosol)
   Genes: (FisN_13Hh107 and FisN_6Hh208 and FisN_13Lh107 and FisN_6Lh208) or (FisN_1Hh719 and FisN_1Lh719) or (FisN_12Hh339 and FisN_12Lh339) or (FisN_26Lu131)

2. isocitrate dehydrogenase (ISOCITDEH-RXN)
   D-threo-isocitrate + NADP+ ⇌ 2-oxoglutarate + CO2 + NADPH  (cytosol)
   Genes: (FisN_8Lh055 and FisN_8Hh055) or (FisN_7Hh268 and FisN_7Lh268) or (FisN_9Hh340 and FisN_9Lh340)

3. NAD+ kinase (NAD-KIN-RXN)
   NAD+ + ATP → H+ + NADP+ + ADP  (cytosol)
   Genes: (FisN_29Lh086 and FisN_29Hh086) or (FisN_5Lh119 and FisN_5Hh119) or (FisN_7Lh004 and FisN_7Hh004)

4. ATP:NADH 2'-phosphotransferase (NADH-KINASE-RXN)
   NADH + ATP → H+ + NADPH + ADP  (cytosol)
   Genes: (FisN_29Lh086 and FisN_29Hh086) or (FisN_7Lh004 and FisN_7Hh004)

Genes: FisN_13Hh107, FisN_6Hh208, FisN_13Lh107, FisN_6Lh208, FisN_1Hh719, FisN_1Lh719, FisN_12Hh339, FisN_12Lh339, FisN_26Lu131, FisN_8Lh055, FisN_8Hh055, FisN_7Hh268, FisN_7Lh268, FisN_9Hh340, FisN_9Lh340, FisN_29Lh086, FisN_29Hh086, FisN_5Lh119, FisN_5Hh119, FisN_7Lh004, FisN_7Hh004